AGORA2 Enterococcus faecium ERR2221216: Citric acid cycle
Organism: Enterococcus faecium ERR2221216
8 reactions and 6 genes.

- Citrate -> Acetate + Oxaloacetate in the cytosol. Citrate Lyase (EC 4.1.3.6), encoded by ERR2221216.contigs.RAST.CDS.98 or ERR2221216.contigs.RAST.CDS.97 or ERR2221216.contigs.RAST.CDS.99. Rhea 10763; KEGG R00362; MetaNetX MNXR96731.
- ATP + Oxaloacetate <-> ADP + CO2 + Phosphoenolpyruvate in the cytosol. phosphoenolpyruvate carboxykinase (EC 4.1.1.49), encoded by ERR2221216.contigs.RAST.CDS.2015. MetaNetX MNXR4383.
- L-malate + NAD+ -> CO2 + NADH + Pyruvate in the cytosol. malic enzyme (NAD) (EC 1.1.1.38), encoded by ERR2221216.contigs.RAST.CDS.2209. MetaNetX MNXR3470.
- Fumarate + Menaquinol 8 -> Menaquinone 8 + Succinate in the cytosol. fumarate reductase (EC 1.3.99.1), encoded by unknown genes and ERR2221216.contigs.RAST.CDS.1070 and unknown genes. MetaNetX MNXR26704.
- FAD + Succinate <-> FADH2 + Fumarate in the cytosol. succinate dehydrogenase (EC 1.3.5.2), encoded by ERR2221216.contigs.RAST.CDS.1070. MetaNetX MNXR82874.
- 2-Demethylmenaquinol 8 + Fumarate -> 2-Demethylmenaquinone 8 + Succinate in the cytosol. fumarate reductase (EC 1.3.99.1), encoded by unknown gene and ERR2221216.contigs.RAST.CDS.1070 and unknown genes. MetaNetX MNXR69006.
- Ubiquinone-8 + Succinate -> Fumarate + Ubiquinol-8 in the cytosol. succinate dehydrogenase (irreversible) (EC 1.3.5.2), encoded by unknown genes and ERR2221216.contigs.RAST.CDS.1070 and unknown genes. MetaNetX MNXR69008.
- Fumarate + Ubiquinol-8 -> Ubiquinone-8 + Succinate in the cytosol. fumarate reductase (EC 1.3.99.1), no gene assigned.